A KEGG organism pathway
Organism: Nonlabens sp. MB-3u-79 (Prokaryotes > Bacteria > Bacteroidota > Nonlabens)
The steps and any description are KEGG's general ones. This genome's genes are matched to them by orthology.

## Reaction sequence 1 (genes listed for only part of it)
Step 1: GTP => 2,5-Diamino-6-(5-phospho-D-ribosylamino)pyrimidin-4(3H)-one. GTP + 4 H2O <=> Formate + 2,5-Diamino-6-(5-phospho-D-ribosylamino)pyrimidin-4(3H)-one + 2 Orthophosphate (R00425, EC 3.5.4.25). Catalysed by 3,4-dihydroxy 2-butanone 4-phosphate synthase / GTP cyclohydrolase II: ribB (CW736_09350).
Step 2: 2,5-Diamino-6-(5-phospho-D-ribosylamino)pyrimidin-4(3H)-one => 5-Amino-6-(5'-phosphoribosylamino)uracil. 2,5-Diamino-6-(5-phospho-D-ribosylamino)pyrimidin-4(3H)-one + H2O <=> 5-Amino-6-(5'-phosphoribosylamino)uracil + Ammonia (R03459, EC 3.5.4.26). Catalysed by diaminohydroxyphosphoribosylaminopyrimidine deaminase / 5-amino-6-(5-phosphoribosylamino)uracil reductase: ribD (CW736_13950).
Step 3: 5-Amino-6-(5'-phosphoribosylamino)uracil => 5-Amino-6-(5'-phospho-D-ribitylamino)uracil. 5-Amino-6-(5'-phospho-D-ribitylamino)uracil + NADP+ <=> 5-Amino-6-(5'-phosphoribosylamino)uracil + NADPH + H+ (R03458, EC 1.1.1.193). Catalysed by diaminohydroxyphosphoribosylaminopyrimidine deaminase / 5-amino-6-(5-phosphoribosylamino)uracil reductase: ribD.
Step 4: 5-Amino-6-(5'-phospho-D-ribitylamino)uracil => 5-Amino-6-(1-D-ribitylamino)uracil. Reaction R07280. No gene is listed for this step.
Step 5: New starting compound: D-Ribulose 5-phosphate => L-3,4-Dihydroxybutan-2-one 4-phosphate. D-Ribulose 5-phosphate <=> L-3,4-Dihydroxybutan-2-one 4-phosphate + Formate (R07281, EC 4.1.99.12). Catalysed by 3,4-dihydroxy 2-butanone 4-phosphate synthase / GTP cyclohydrolase II: ribB.
Step 6: 5-Amino-6-(1-D-ribitylamino)uracil + L-3,4-Dihydroxybutan-2-one 4-phosphate => 6,7-Dimethyl-8-(D-ribityl)lumazine. 5-Amino-6-(1-D-ribitylamino)uracil + L-3,4-Dihydroxybutan-2-one 4-phosphate <=> 6,7-Dimethyl-8-(D-ribityl)lumazine + 2 H2O + Orthophosphate (R04457, EC 2.5.1.78). Catalysed by 6,7-dimethyl-8-ribityllumazine synthase: CW736_13510.
Step 7: 6,7-Dimethyl-8-(D-ribityl)lumazine => Riboflavin. 2 6,7-Dimethyl-8-(D-ribityl)lumazine <=> Riboflavin + 5-Amino-6-(1-D-ribitylamino)uracil (R00066, EC 2.5.1.9). Catalysed by riboflavin synthase: CW736_05115.
Step 8: Riboflavin => FMN. ATP + Riboflavin <=> ADP + FMN (R00549, EC 2.7.1.26). Catalysed by riboflavin kinase / FMN adenylyltransferase: CW736_05920.
Step 9: FMN => FAD. ATP + FMN <=> Diphosphate + FAD (R00161, EC 2.7.7.2). Catalysed by riboflavin kinase / FMN adenylyltransferase: CW736_05920.

## Further reactions
* Dimethylallyl diphosphate => Dimethylallyl phosphate. Dimethylallyl diphosphate + H2O <=> Dimethylallyl phosphate + Orthophosphate (R12896, EC 3.6.1.-). Catalysed by ADP-ribose diphosphatase: CW736_12500.

Name of this pathway: Riboflavin metabolism - Nonlabens sp. MB-3u-79
KEGG pathway nob00740
Class: Metabolism > Metabolism of cofactors and vitamins
